# RNA degradation - Pectobacterium atrosepticum JG10-08
KEGG pathway patr03018
Organism: Pectobacterium atrosepticum JG10-08 (Prokaryotes > Bacteria > Enterobacteria > Pectobacterium)
Genes are placed on KEGG's reference pathway by orthology. The organism may not use every step.
Class: Genetic Information Processing > Folding, sorting and degradation

[Genes]
- EV46_05030: RNA pyrophosphohydrolase [K08311; EC 3.6.1.-]
- rne (EV46_08570): ribonuclease E [K08300; EC 3.1.26.12]
- EV46_21015: ATP-dependent RNA helicase RhlB [K03732; EC 5.6.2.7]
- eno (EV46_17695): enolase [K01689; EC 4.2.1.11]
- EV46_03090: polynucleotide phosphorylase/polyadenylase [K00962; EC 2.7.7.8]
- EV46_13735: ATP-dependent RNA helicase RhlE [K11927; EC 5.6.2.7]
- EV46_17980: exoribonuclease R [K12573; EC 3.1.13.1]
- EV46_03100: DEAD/DEAH box helicase [K05592; EC 5.6.2.7]
- EV46_20780: ATP-dependent DNA helicase RecQ [K03654; EC 5.6.2.4]
- rho (EV46_21005): transcription termination factor Rho [K03628]
- EV46_11320: permease [K00850; EC 2.7.1.11]
- EV46_21445: 6-phosphofructokinase [K00850; EC 2.7.1.11]
- dnaK (EV46_19035): molecular chaperone DnaK [K04043]
- groEL (EV46_02715): molecular chaperone GroEL [K04077; EC 5.6.1.7]
- hfq (EV46_19300): RNA-binding protein Hfq [K03666]
- EV46_15660: polyphosphate kinase [K00937; EC 2.7.4.1]
- pcnB (EV46_16485): poly(A) polymerase I [K00970; EC 2.7.7.19]
